EMBL GEMs Bartonella bovis 91 4: genome-scale metabolic model of Bartonella bovis 91 4
Built automatically with CarveMe from the RefSeq genome (Machado et al. 2018, PMID 30192979).

The model has 1031 reactions, 816 metabolites and 304 genes. Metabolites by compartment: cytosol 564, periplasm 140, extracellular space 112.
The model file names no subsystems; reactions are grouped by the subsystem or pathway that their identifiers have in BiGG, VMH, KEGG or MetaCyc, so a group may be only a fragment of its pathway.

Subsystems (reactions, genes):
- Glycerophospholipid metabolism: 116, 10
- Exchange and demand reactions: 112, 0
- Cell Envelope Biosynthesis: 95, 26
- Transport, Inner Membrane: 89, 21
- Cofactor and Prosthetic Group Biosynthesis: 82, 55
- Transport, Outer Membrane Porin: 64, 1
- Nucleotide Salvage Pathway: 51, 26
- Transport: 43, 27
- Transport, extracellular: 26, 11
- Purine and Pyrimidine Biosynthesis: 24, 22
- Membrane Lipid Metabolism: 23, 14
- Inorganic Ion Transport and Metabolism: 22, 11
- Alternate Carbon Metabolism: 21, 12
- Arginine and proline metabolism: 17, 12
- Lipopolysaccharide Biosynthesis / Recycling: 15, 12
- Glycolysis / Gluconeogenesis: 14, 11
- Threonine and Lysine Metabolism: 13, 12
- Tyrosine, Tryptophan, and Phenylalanine Metabolism: 12, 7
- Valine, leucine, and isoleucine metabolism: 11, 4
- Citric Acid Cycle: 11, 8
- Transport, Outer Membrane: 9, 5
- Membrane Metabolism: 9, 0
- Cysteine Metabolism: 8, 7
- Reactions with no subsystem: 8, 5
- Aromatic Compound degradation: 7, 0
- Oxidative Phosphorylation: 7, 4
- Pentose phosphate pathway: 6, 4
- Folate Metabolism: 6, 4
- Glycine and Serine Metabolism: 6, 3
- Vitamins and Cofactor Biosynthesis: 6, 3
- Pyruvate metabolism: 4, 0
- Murein Recycling: 4, 4
- Methionine Metabolism: 4, 1
- Alanine and Aspartate Metabolism: 4, 3
- Amino Acid Metabolism: 4, 3
- Glutamate metabolism: 4, 4
- Nucleotide Metabolism: 3, 3
- Nucleotides: 3, 1
- Fatty Acid Metabolism: 3, 0
- Folate biosynthesis: 3, 0
- Glycine, serine, alanine, and threonine metabolism: 3, 2
- Murein Biosynthesis: 3, 4
- Anaplerotic Reactions: 3, 5
- Purine metabolism: 2, 0
- TCA cycle: 2, 2
- Riboflavin metabolism: 2, 2
- Fructose and mannose metabolism: 2, 1
- Energy Metabolism: 2, 0
- Nitrogen metabolism: 2, 2
- Methylglyoxal Metabolism: 2, 1
- Central Metabolism: 2, 2
- Carbohydrates and related molecules: 2, 0
- Biomass and maintenance functions: 2, 2
- Amino acids and related molecules: 2, 1
- Pentose and glucuronate interconversions: 2, 0
- Aromatic Compounds Degradation, B Ketoadipate pathway: 1, 0
- Benzoate degradation: 1, 0
- Coenzymes and prosthetic groups: 1, 1
- Purine metabolism (De novo): 1, 2
- Ubiquinone Biosynthesis: 1, 0
- Starch and sucrose metabolism: 1, 0
- Cellulose Metabolism: 1, 1
- Fatty acid synthesis: 1, 0
- Phosphate and sulfur: 1, 0
- Membrane bioenergetics: 1, 1
- Galactose metabolism: 1, 0
- Glycine, serine and threonine metabolism: 1, 1
- One carbon pool by folate: 1, 0
- Glyoxylate and dicarboxylate metabolism: 1, 0
- Calvin cycle/Pentose phosphate pathway: 1, 0
- Glutathione metabolism: 1, 0
- Butanoate metabolism: 1, 1
- Channel-type facilitator: 1, 4
- Polyprenyl Metabolism: 1, 1
- Inositol phosphate metabolism: 1, 0
- NAD Metabolism: 1, 1
- Propanoate metabolism: 1, 0
- Respiration: 1, 1
- Nucleotides and nucleic acids: 1, 3
- Histidine metabolism: 1, 1
- Sulfur metabolism: 1, 0
- Cofactor and Prosthetic Group Metabolism: 1, 2
- ATP-driven transport: 1, 5
- Pyrimidine metabolism: 1, 0

Biomass reaction Biomass reaction: 0.000215957 10-Formyltetrahydrofolate + 0.497466 L-Alanine + 0.000215957 S-Adenosyl-L-methionine + 0.286451 L-Arginine + 0.233442 L-Asparagine + 0.233442 L-Aspartate + 52.4155 ATP + 0.00504062 Calcium + 0.00504062 Chloride + 0.000557809 Coenzyme A + 9.68419e-05 Co2+ + 0.129292 CTP + 0.000686609 Cu2+ + 0.0886878 L-Cysteine + 0.0253397 DATP + 0.0261638 DCTP + 0.0261638 DGTP + 0.0253397 DTTP + 0.000215957 Flavin adenine dinucleotide oxidized + 0.00650293 Fe2+ + 0.00756142 Fe3+ + 0.254849 L-Glutamine + 0.254849 L-Glutamate + 0.59329 Glycine + 0.208303 GTP + 47.0666 H2O + 0.0917461 L-Histidine + 0.281354 L-Isoleucine + 0.189029 Potassium + 0.436303 L-Leucine + 0.332324 L-Lysine + 0.148832 L-Methionine + 0.00840103 Magnesium + 0.000215957 5,10-Methylenetetrahydrofolate + 0.000669178 Mn2+ + 9.68419e-05 Menaquinol 8 + 0.00177318 Nicotinamide adenine dinucleotide + 0.000432883 Nicotinamide adenine dinucleotide phosphate + 0.179414 L-Phenylalanine + 0.214074 L-Proline + 0.000215957 Pyridoxal 5'-phosphate + 0.000215957 Riboflavin + 0.208977 L-Serine + 0.004201 Sulfate + 0.000215957 5,6,7,8-Tetrahydrofolate + 0.000215957 Thiamine diphosphate + 0.245675 L-Threonine + 0.0550478 L-Tryptophan + 0.133541 L-Tyrosine + 0.0968419 Undecaprenyl-diphospho-N-acetylmuramoyl-(N-acetylglucosamine)-L-ala-D-glu-meso-2,6-diaminopimeloyl-D-ala-D-ala + 0.139553 UTP + 0.409798 L-Valine + 0.000330231 Zinc => 52.2462 ADP + 52.2462 H+ + 52.242 Phosphate + 0.749462 Diphosphate